A KEGG organism pathway
Organism: Flagellimonas ulvae (Prokaryotes > Bacteria > Bacteroidota > Flagellimonas)
Derived from the reference map by orthology, which does not show that the pathway is active here.
Only part of this genome's gene assignments is listed here.

Reactions:
- D-Fructose 6-phosphate => D-Glucosamine 6-phosphate. L-Glutamine + D-Fructose 6-phosphate <=> L-Glutamate + D-Glucosamine 6-phosphate (R00768, EC 2.6.1.16). Catalysed by glutamine---fructose-6-phosphate transaminase (isomerizing): glmS (ACOKFD_10860).
- UDP-N-acetyl-alpha-D-glucosamine => UDP-N-acetyl-3-(1-carboxyvinyl)-D-glucosamine. Phosphoenolpyruvate + UDP-N-acetyl-alpha-D-glucosamine <=> UDP-N-acetyl-3-(1-carboxyvinyl)-D-glucosamine + Orthophosphate (R00660, EC 2.5.1.7). Catalysed by UDP-N-acetylglucosamine 1-carboxyvinyltransferase: murA (ACOKFD_01975).
- UDP-glucose <=> UDP-alpha-D-galactose (R00291, EC 5.1.3.2). Catalysed by UDP-glucose 4-epimerase: galE (ACOKFD_16500).

Name of this pathway: Amino sugar and nucleotide sugar metabolism - Flagellimonas ulvae
KEGG pathway fue00520
Class: Metabolism > Glycan biosynthesis and metabolism
